L-isoleucine biosynthesis in Alterirhizorhabdus solaris

Class: Amino-acid biosynthesis. Proteins placed by automatic annotation (unreviewed entries).

Sub-pathway: L-isoleucine from 2-oxobutanoate
Step 1 of 4: acetolactate synthase (EC 2.2.1.6). Genes: FOY91_17100 (A0A558QW32), ilvN (FOY91_17095, A0A558QW65)
  2 pyruvate + H(+) = (2S)-2-acetolactate + CO2 [RHEA:25249]
Step 2 of 4: ketol-acid reductoisomerase (NADP(+)) (EC 1.1.1.86); ketol-acid reductoisomerase [NAD(P)(+)] (EC 1.1.1.383). Genes: ilvC (FOY91_17090, A0A558QW01)
  (2R)-2,3-dihydroxy-3-methylbutanoate + NADP(+) = (2S)-2-acetolactate + NADPH + H(+) [RHEA:22068]
  (2R,3R)-2,3-dihydroxy-3-methylpentanoate + NADP(+) = (S)-2-ethyl-2-hydroxy-3-oxobutanoate + NADPH + H(+) [RHEA:13493]
Step 3 of 4: dihydroxy-acid dehydratase (EC 4.2.1.9). Genes: ilvD (FOY91_19225, A0A558QTA8)
  (2R)-2,3-dihydroxy-3-methylbutanoate = 3-methyl-2-oxobutanoate + H2O [RHEA:24809]
  (2R,3R)-2,3-dihydroxy-3-methylpentanoate = (S)-3-methyl-2-oxopentanoate + H2O [RHEA:27694]
Step 4 of 4: branched-chain-amino-acid transaminase (EC 2.6.1.42). Genes: FOY91_05115 (A0A558R9Q7)
  L-isoleucine + 2-oxoglutarate = (S)-3-methyl-2-oxopentanoate + L-glutamate [RHEA:24801]
  L-valine + 2-oxoglutarate = 3-methyl-2-oxobutanoate + L-glutamate [RHEA:24813]
  L-leucine + 2-oxoglutarate = 4-methyl-2-oxopentanoate + L-glutamate [RHEA:18321]
